One subsystem of EMBL GEMs Bacillus mesonae FJAT 13985, a genome-scale metabolic model of Bacillus mesonae FJAT 13985: 13 reactions and 12 genes.
The model file names no subsystems; reactions are grouped by the subsystem or pathway that their identifiers have in BiGG, VMH, KEGG or MetaCyc, so a group may be only a fragment of its pathway.

1. Dihydrofolate reductase
   7,8-Dihydrofolate + Nicotinamide adenine dinucleotide phosphate <=> Nicotinamide adenine dinucleotide phosphate - reduced + Folate  (cytosol)
   Genes: WP_066384760.1

2. Glycolaldehyde dehydrogenase, EC 1.2.1.21
   Glycolaldehyde + H2O + Nicotinamide adenine dinucleotide => Glycolate + 2 H+ + Nicotinamide adenine dinucleotide - reduced  (cytosol)
   Genes: WP_066399125.1 or WP_066400852.1 or WP_066401167.1

3. 2-amino-4-hydroxy-6-hydroxymethyldihydropteridine diphosphokinase
   ATP + 2 Amino 4 hydroxy 6 hydroxymethyl 7 8 dihydropteridine => AMP + H+ + 2 Amino 4 hydroxy 6 hydroxymethyl 7 8 dihydropteridine diphosphate  (cytosol)
   Genes: WP_066390019.1

4. Dihydropteroate synthase, EC 2.5.1.15
   4-Aminobenzoate + 2 Amino 4 hydroxy 6 hydroxymethyl 7 8 dihydropteridine diphosphate => Dihydropteroate + Diphosphate  (cytosol)
   Genes: WP_066390015.1

5. Methylenetetrahydrofolate dehydrogenase (NADP), EC 1.5.1.5
   5,10-Methylenetetrahydrofolate + Nicotinamide adenine dinucleotide phosphate <=> 5,10-Methenyltetrahydrofolate + Nicotinamide adenine dinucleotide phosphate - reduced  (cytosol)
   Genes: WP_066385321.1

6. Methenyltetrahydrofolate cyclohydrolase, EC 3.5.4.9
   H2O + 5,10-Methenyltetrahydrofolate <=> 10-Formyltetrahydrofolate + H+  (cytosol)
   Genes: WP_066384840.1 or WP_066385321.1

7. Formyltetrahydrofolate deformylase, EC 3.5.1.10
   10-Formyltetrahydrofolate + H2O => Formate + H+ + 5,6,7,8-Tetrahydrofolate  (cytosol)
   Genes: WP_066383397.1

8. Formate-tetrahydrofolate ligase, EC 6.3.4.3
   ATP + Formate + 5,6,7,8-Tetrahydrofolate => 10-Formyltetrahydrofolate + ADP + Phosphate  (cytosol)
   Genes: WP_066384840.1

9. Tetrahydrofolate aminomethyltransferase, EC 2.1.2.10
   H2O + 5,10-Methenyltetrahydrofolate => 5-Formyltetrahydrofolate + H+  (cytosol)
   Genes: WP_066383504.1

10. Aminomethyltransferase, EC 2.1.2.10
   5-Formyltetrahydrofolate + H+ => H2O + 5,10-Methenyltetrahydrofolate  (cytosol)
   Genes: WP_066385512.1

11. 5 formethyltetrahydrofolate cyclo ligase, EC 6.3.3.2
   5-Formyltetrahydrofolate + ATP => ADP + 5,10-Methenyltetrahydrofolate + Phosphate  (cytosol)
   Genes: WP_066385512.1

12. Methylenetetrahydrofolate dehydrogenase  NAD, EC 1.5.1.15
   5,10-Methylenetetrahydrofolate + Nicotinamide adenine dinucleotide => 5,10-Methenyltetrahydrofolate + Nicotinamide adenine dinucleotide - reduced  (cytosol)

13. 5 10 methylenetetrahydrofolatereductase  NADPH, EC 1.5.1.20
   2 H+ + 5,10-Methylenetetrahydrofolate + Nicotinamide adenine dinucleotide phosphate - reduced => 5-Methyltetrahydrofolate + Nicotinamide adenine dinucleotide phosphate  (cytosol)
   Genes: WP_066386576.1

Subsystem: Folate Metabolism